NAD(+) biosynthesis in Spiroplasma sabaudiense Ar-1343

Class: Cofactor biosynthesis. Proteins placed by automatic annotation (unreviewed entries).

Sub-pathway: nicotinate D-ribonucleotide from nicotinate
Step 1 of 1: nicotinate phosphoribosyltransferase (EC 6.3.4.21); nicotinate-nucleotide diphosphorylase (carboxylating) (EC 2.4.2.19). Genes: pncB (SSABA_v1c06970, W6AK45)
  5-phospho-alpha-D-ribose 1-diphosphate + nicotinate + ATP + H2O = nicotinate beta-D-ribonucleotide + ADP + phosphate + diphosphate [RHEA:36163]
  nicotinate beta-D-ribonucleotide + CO2 + diphosphate = quinolinate + 5-phospho-alpha-D-ribose 1-diphosphate + 2 H(+) [RHEA:12733]

Sub-pathway: deamido-NAD(+) from nicotinate D-ribonucleotide
Step 1 of 1: nicotinate-nucleotide adenylyltransferase (EC 2.7.7.18); bis(5'-nucleosyl)-tetraphosphatase (symmetrical) (EC 3.6.1.41). Genes: nadD (SSABA_v1c05520, W6AAB9)
  nicotinate beta-D-ribonucleotide + ATP + H(+) = deamido-NAD(+) + diphosphate [RHEA:22860]
  P(1),P(4)-bis(5'-adenosyl) tetraphosphate + H2O = 2 ADP + 2 H(+) [RHEA:24252]

Sub-pathway: NAD(+) from deamido-NAD(+) (ammonia route)
Step 1 of 1: NAD(+) synthase (EC 6.3.1.5). Genes: nadE (SSABA_v1c02820, W6AJ22)
  deamido-NAD(+) + NH4(+) + ATP = AMP + diphosphate + NAD(+) + H(+) [RHEA:21188]
